Organism: Jeotgalibacillus salarius. Proteins placed by automatic annotation (unreviewed entries).

Sub-pathway: D-ribose 5-phosphate from beta-D-ribopyranose
Step 1 of 2: D-ribose pyranase (EC 5.4.99.62). Genes: rbsD (E2626_08290, A0A4Y8LGT8)
  beta-D-ribopyranose = beta-D-ribofuranose [RHEA:25432]
Step 2 of 2: ribokinase (EC 2.7.1.15). Genes: rbsK (E2626_08285, A0A4Y8LFL1)
  D-ribose + ATP = D-ribose 5-phosphate + ADP + H(+) [RHEA:13697]

Pathway: D-ribose degradation (carbohydrate metabolism) in Jeotgalibacillus salarius.
